A KEGG organism pathway
Organism: Candidatus Cardinium hertigii (Prokaryotes > Bacteria > Bacteroidota > Cardinium)
Genes are placed on KEGG's reference pathway by orthology. The organism may not use every step.

[Reaction sequence 1]
1. Acetyl-[acyl-carrier protein] + Malonyl-[acyl-carrier protein] => Acetoacetyl-[acp]. Acetyl-[acyl-carrier protein] + Malonyl-[acyl-carrier protein] <=> Acetoacetyl-[acp] + CO2 + Acyl-carrier protein (R04355, EC 2.3.1.179). Catalysed by 3-oxoacyl-[acyl-carrier-protein] synthase II: fabF (DK880_00565).
2. Acetoacetyl-[acp] <=> (3R)-3-Hydroxybutanoyl-[acyl-carrier protein]. (3R)-3-Hydroxybutanoyl-[acyl-carrier protein] + NADP+ <=> Acetoacetyl-[acp] + NADPH + H+ (R04533, EC 1.1.1.100). Catalysed by 3-oxoacyl-[acyl-carrier protein] reductase: fabG (DK880_00666).
3. (3R)-3-Hydroxybutanoyl-[acyl-carrier protein] <=> But-2-enoyl-[acyl-carrier protein]. (3R)-3-Hydroxybutanoyl-[acyl-carrier protein] <=> But-2-enoyl-[acyl-carrier protein] + H2O (R04428, EC 4.2.1.59). Catalysed by UDP-3-O-[3-hydroxymyristoyl] N-acetylglucosamine deacetylase / 3-hydroxyacyl-[acyl-carrier-protein] dehydratase: lpxC (DK880_00644).
4. But-2-enoyl-[acyl-carrier protein] <=> Butyryl-[acp]. Butyryl-[acp] + NAD+ <=> But-2-enoyl-[acyl-carrier protein] + NADH + H+ (R04429, EC 1.3.1.9). Catalysed by enoyl-[acyl-carrier protein] reductase / trans-2-enoyl-CoA reductase (NAD+): fabV (DK880_00627).
5. Butyryl-[acp] + Malonyl-[acyl-carrier protein] => 3-Oxohexanoyl-[acp]. Butyryl-[acp] + Malonyl-[acyl-carrier protein] <=> 3-Oxohexanoyl-[acp] + CO2 + Acyl-carrier protein (R04952, EC 2.3.1.179). Catalysed by 3-oxoacyl-[acyl-carrier-protein] synthase II: fabF.
6. 3-Oxohexanoyl-[acp] <=> (3R)-3-Hydroxyhexanoyl-[acyl-carrier protein]. (3R)-3-Hydroxyhexanoyl-[acyl-carrier protein] + NADP+ <=> 3-Oxohexanoyl-[acp] + NADPH + H+ (R04953, EC 1.1.1.100). Catalysed by 3-oxoacyl-[acyl-carrier protein] reductase: fabG.
7. (3R)-3-Hydroxyhexanoyl-[acyl-carrier protein] <=> trans-Hex-2-enoyl-[acp]. (3R)-3-Hydroxyhexanoyl-[acyl-carrier protein] <=> trans-Hex-2-enoyl-[acp] + H2O (R04954, EC 4.2.1.59). Catalysed by UDP-3-O-[3-hydroxymyristoyl] N-acetylglucosamine deacetylase / 3-hydroxyacyl-[acyl-carrier-protein] dehydratase: lpxC.
8. trans-Hex-2-enoyl-[acp] <=> Hexanoyl-[acp]. Hexanoyl-[acp] + NAD+ <=> trans-Hex-2-enoyl-[acp] + NADH + H+ (R04955, EC 1.3.1.9). Catalysed by enoyl-[acyl-carrier protein] reductase / trans-2-enoyl-CoA reductase (NAD+): fabV.
9. Hexanoyl-[acp] + Malonyl-[acyl-carrier protein] => 3-Oxooctanoyl-[acp]. Hexanoyl-[acp] + Malonyl-[acyl-carrier protein] <=> 3-Oxooctanoyl-[acp] + CO2 + Acyl-carrier protein (R04957, EC 2.3.1.179). Catalysed by 3-oxoacyl-[acyl-carrier-protein] synthase II: fabF.
10. 3-Oxooctanoyl-[acp] <=> (3R)-3-Hydroxyoctanoyl-[acyl-carrier protein]. (3R)-3-Hydroxyoctanoyl-[acyl-carrier protein] + NADP+ <=> 3-Oxooctanoyl-[acp] + NADPH + H+ (R04536, EC 1.1.1.100). Catalysed by 3-oxoacyl-[acyl-carrier protein] reductase: fabG.
11. (3R)-3-Hydroxyoctanoyl-[acyl-carrier protein] <=> trans-Oct-2-enoyl-[acp]. (3R)-3-Hydroxyoctanoyl-[acyl-carrier protein] <=> trans-Oct-2-enoyl-[acp] + H2O (R04537, EC 4.2.1.59). Catalysed by UDP-3-O-[3-hydroxymyristoyl] N-acetylglucosamine deacetylase / 3-hydroxyacyl-[acyl-carrier-protein] dehydratase: lpxC.
12. trans-Oct-2-enoyl-[acp] <=> Octanoyl-[acp]. Octanoyl-[acp] + NAD+ <=> trans-Oct-2-enoyl-[acp] + NADH + H+ (R04958, EC 1.3.1.9). Catalysed by enoyl-[acyl-carrier protein] reductase / trans-2-enoyl-CoA reductase (NAD+): fabV.
13. Octanoyl-[acp] + Malonyl-[acyl-carrier protein] => 3-Oxodecanoyl-[acp]. Octanoyl-[acp] + Malonyl-[acyl-carrier protein] <=> 3-Oxodecanoyl-[acp] + CO2 + Acyl-carrier protein (R04960, EC 2.3.1.179). Catalysed by 3-oxoacyl-[acyl-carrier-protein] synthase II: fabF.
14. 3-Oxodecanoyl-[acp] <=> (3R)-3-Hydroxydecanoyl-[acyl-carrier protein]. (3R)-3-Hydroxydecanoyl-[acyl-carrier protein] + NADP+ <=> 3-Oxodecanoyl-[acp] + NADPH (R04534, EC 1.1.1.100). Catalysed by 3-oxoacyl-[acyl-carrier protein] reductase: fabG.
15. (3R)-3-Hydroxydecanoyl-[acyl-carrier protein] <=> trans-Dec-2-enoyl-[acp]. (3R)-3-Hydroxydecanoyl-[acyl-carrier protein] <=> trans-Dec-2-enoyl-[acp] + H2O (R04535, EC 4.2.1.59). Catalysed by UDP-3-O-[3-hydroxymyristoyl] N-acetylglucosamine deacetylase / 3-hydroxyacyl-[acyl-carrier-protein] dehydratase: lpxC.
16. trans-Dec-2-enoyl-[acp] <=> Decanoyl-[acp]. Decanoyl-[acp] + NAD+ <=> trans-Dec-2-enoyl-[acp] + NADH + H+ (R04961, EC 1.3.1.9). Catalysed by enoyl-[acyl-carrier protein] reductase / trans-2-enoyl-CoA reductase (NAD+): fabV.
17. Decanoyl-[acp] + Malonyl-[acyl-carrier protein] => 3-Oxododecanoyl-[acp]. Decanoyl-[acp] + Malonyl-[acyl-carrier protein] <=> 3-Oxododecanoyl-[acp] + CO2 + Acyl-carrier protein (R04963, EC 2.3.1.179). Catalysed by 3-oxoacyl-[acyl-carrier-protein] synthase II: fabF.
18. 3-Oxododecanoyl-[acp] <=> (3R)-3-Hydroxydodecanoyl-[acyl-carrier protein]. (3R)-3-Hydroxydodecanoyl-[acyl-carrier protein] + NADP+ <=> 3-Oxododecanoyl-[acp] + NADPH + H+ (R04964, EC 1.1.1.100). Catalysed by 3-oxoacyl-[acyl-carrier protein] reductase: fabG.
19. (3R)-3-Hydroxydodecanoyl-[acyl-carrier protein] <=> trans-Dodec-2-enoyl-[acp]. (3R)-3-Hydroxydodecanoyl-[acyl-carrier protein] <=> trans-Dodec-2-enoyl-[acp] + H2O (R04965, EC 4.2.1.59). Catalysed by UDP-3-O-[3-hydroxymyristoyl] N-acetylglucosamine deacetylase / 3-hydroxyacyl-[acyl-carrier-protein] dehydratase: lpxC.
20. trans-Dodec-2-enoyl-[acp] <=> Dodecanoyl-[acyl-carrier protein]. Dodecanoyl-[acyl-carrier protein] + NAD+ <=> trans-Dodec-2-enoyl-[acp] + NADH + H+ (R04724, EC 1.3.1.9). Catalysed by enoyl-[acyl-carrier protein] reductase / trans-2-enoyl-CoA reductase (NAD+): fabV.
21. Dodecanoyl-[acyl-carrier protein] + Malonyl-[acyl-carrier protein] => 3-Oxotetradecanoyl-[acp]. Dodecanoyl-[acyl-carrier protein] + Malonyl-[acyl-carrier protein] <=> 3-Oxotetradecanoyl-[acp] + CO2 + Acyl-carrier protein (R04726, EC 2.3.1.179). Catalysed by 3-oxoacyl-[acyl-carrier-protein] synthase II: fabF.
22. 3-Oxotetradecanoyl-[acp] <=> (3R)-3-Hydroxytetradecanoyl-[acyl-carrier protein]. (3R)-3-Hydroxytetradecanoyl-[acyl-carrier protein] + NADP+ <=> 3-Oxotetradecanoyl-[acp] + NADPH + H+ (R04566, EC 1.1.1.100). Catalysed by 3-oxoacyl-[acyl-carrier protein] reductase: fabG.
23. (3R)-3-Hydroxytetradecanoyl-[acyl-carrier protein] <=> trans-Tetradec-2-enoyl-[acp]. (3R)-3-Hydroxytetradecanoyl-[acyl-carrier protein] <=> trans-Tetradec-2-enoyl-[acp] + H2O (R04568, EC 4.2.1.59). Catalysed by UDP-3-O-[3-hydroxymyristoyl] N-acetylglucosamine deacetylase / 3-hydroxyacyl-[acyl-carrier-protein] dehydratase: lpxC.
24. trans-Tetradec-2-enoyl-[acp] <=> Tetradecanoyl-[acp]. Tetradecanoyl-[acp] + NAD+ <=> trans-Tetradec-2-enoyl-[acp] + NADH + H+ (R04966, EC 1.3.1.9). Catalysed by enoyl-[acyl-carrier protein] reductase / trans-2-enoyl-CoA reductase (NAD+): fabV.
25. Tetradecanoyl-[acp] + Malonyl-[acyl-carrier protein] => 3-Oxohexadecanoyl-[acp]. Tetradecanoyl-[acp] + Malonyl-[acyl-carrier protein] <=> 3-Oxohexadecanoyl-[acp] + CO2 + Acyl-carrier protein (R04968, EC 2.3.1.179). Catalysed by 3-oxoacyl-[acyl-carrier-protein] synthase II: fabF.
26. 3-Oxohexadecanoyl-[acp] <=> (3R)-3-Hydroxypalmitoyl-[acyl-carrier protein]. (3R)-3-Hydroxypalmitoyl-[acyl-carrier protein] + NADP+ <=> 3-Oxohexadecanoyl-[acp] + NADPH + H+ (R04543, EC 1.1.1.100). Catalysed by 3-oxoacyl-[acyl-carrier protein] reductase: fabG.
27. (3R)-3-Hydroxypalmitoyl-[acyl-carrier protein] <=> trans-Hexadec-2-enoyl-[acp]. (3R)-3-Hydroxypalmitoyl-[acyl-carrier protein] <=> trans-Hexadec-2-enoyl-[acp] + H2O (R04544, EC 4.2.1.59). Catalysed by UDP-3-O-[3-hydroxymyristoyl] N-acetylglucosamine deacetylase / 3-hydroxyacyl-[acyl-carrier-protein] dehydratase: lpxC.
28. trans-Hexadec-2-enoyl-[acp] <=> Hexadecanoyl-[acp]. Hexadecanoyl-[acp] + NAD+ <=> trans-Hexadec-2-enoyl-[acp] + NADH + H+ (R04969, EC 1.3.1.9). Catalysed by enoyl-[acyl-carrier protein] reductase / trans-2-enoyl-CoA reductase (NAD+): fabV.

[Reaction sequence 2 (genes listed for only part of it)]
1. Acetyl-CoA <=> Malonyl-CoA. ATP + Acetyl-CoA + HCO3- <=> ADP + Orthophosphate + Malonyl-CoA (R00742, EC 6.4.1.2). Catalysed by acetyl-CoA carboxylase, biotin carboxylase subunit: accC (DK880_00570); acetyl-CoA carboxylase carboxyl transferase subunit alpha: accA (DK880_00066); acetyl-CoA carboxylase carboxyl transferase subunit beta: accD_1 (DK880_00102), accD_2 (DK880_00107); acetyl-CoA carboxylase biotin carboxyl carrier protein: accB (DK880_00571).
2. Malonyl-CoA => Malonyl-[acyl-carrier protein]. Malonyl-CoA + Acyl-carrier protein <=> CoA + Malonyl-[acyl-carrier protein] (R01626, EC 2.3.1.39). Catalysed by [acyl-carrier-protein] S-malonyltransferase: fabD (DK880_00665).
3. From the substrate of step 1: Acetyl-CoA => Acetyl-[acyl-carrier protein]. Reaction R01624. No gene is listed for this step.
4. Acetyl-[acyl-carrier protein] + Malonyl-[acyl-carrier protein] => Acetoacetyl-[acp]. Reaction R04355 (fabF), as in step 1 of reaction sequence 1.
* Alternative to steps 3-4: Acetyl-CoA + Malonyl-[acyl-carrier protein] => Acetoacetyl-[acp]. Acetyl-CoA + Malonyl-[acyl-carrier protein] <=> Acetoacetyl-[acp] + CoA + CO2 (R10707, EC 2.3.1.180). Catalysed by 3-oxoacyl-[acyl-carrier-protein] synthase III: fabH (DK880_00573).

[Further reactions]
* Hexadecanoic acid => Palmitoyl-CoA. ATP + Hexadecanoic acid + CoA <=> AMP + Palmitoyl-CoA + Diphosphate (R01280, EC 6.2.1.3). Catalysed by long-chain-fatty-acid---CoA ligase: fadD (DK880_00456).
* Acyl-[acyl-carrier protein] + Malonyl-[acyl-carrier protein] => 3-Oxoacyl-[acyl-carrier protein]. Acyl-[acyl-carrier protein] + Malonyl-[acyl-carrier protein] <=> 3-Oxoacyl-[acyl-carrier protein] + CO2 + Acyl-carrier protein (R02768, EC 2.3.1.179). Catalysed by 3-oxoacyl-[acyl-carrier-protein] synthase II: fabF.
* 3-Oxoacyl-[acyl-carrier protein] <=> (3R)-3-Hydroxyacyl-[acyl-carrier protein]. (3R)-3-Hydroxyacyl-[acyl-carrier protein] + NADP+ <=> 3-Oxoacyl-[acyl-carrier protein] + NADPH + H+ (R02767, EC 1.1.1.100). Catalysed by 3-oxoacyl-[acyl-carrier protein] reductase: fabG.
* (3R)-3-Hydroxyacyl-[acyl-carrier protein] <=> trans-2,3-Dehydroacyl-[acyl-carrier protein]. (3R)-3-Hydroxyacyl-[acyl-carrier protein] <=> trans-2,3-Dehydroacyl-[acyl-carrier protein] + H2O (R10208, EC 4.2.1.59). Catalysed by UDP-3-O-[3-hydroxymyristoyl] N-acetylglucosamine deacetylase / 3-hydroxyacyl-[acyl-carrier-protein] dehydratase: lpxC.
* trans-2,3-Dehydroacyl-[acyl-carrier protein] <=> Acyl-[acyl-carrier protein]. Acyl-[acyl-carrier protein] + NAD+ <=> trans-2,3-Dehydroacyl-[acyl-carrier protein] + NADH + H+ (R01403, EC 1.3.1.9). Catalysed by enoyl-[acyl-carrier protein] reductase / trans-2-enoyl-CoA reductase (NAD+): fabV.
* Hexadecanoyl-[acp] + Malonyl-[acyl-carrier protein] => 3-Oxostearoyl-[acp]. Hexadecanoyl-[acp] + Malonyl-[acyl-carrier protein] <=> 3-Oxostearoyl-[acp] + Acyl-carrier protein + CO2 (R07762, EC 2.3.1.179). Catalysed by 3-oxoacyl-[acyl-carrier-protein] synthase II: fabF.
* 3-Oxostearoyl-[acp] <=> (3R)-3-Hydroxyoctadecanoyl-[acyl-carrier protein]. 3-Oxostearoyl-[acp] + NADPH + H+ <=> (3R)-3-Hydroxyoctadecanoyl-[acyl-carrier protein] + NADP+ (R07763, EC 1.1.1.100). Catalysed by 3-oxoacyl-[acyl-carrier protein] reductase: fabG.
* Long-chain fatty acid => Long-chain acyl-CoA. ATP + Long-chain fatty acid + CoA <=> AMP + Diphosphate + Long-chain acyl-CoA (R00390, EC 6.2.1.3). Catalysed by long-chain-fatty-acid---CoA ligase: fadD.

[Other genes on the map]
* acpP (DK880_00566): Acyl carrier protein [K02078]

This pathway is Fatty acid biosynthesis - Candidatus Cardinium hertigii.
KEGG pathway cher00061
Class: Metabolism > Lipid metabolism

[Modules complete in this genome]
* beta-Oxidation, acyl-CoA synthesis (M00086)
* Fatty acid biosynthesis, initiation (M00082)
* Fatty acid biosynthesis, elongation (M00083)
